Pathway: Galactose metabolism - Kosakonia radicincitans
KEGG pathway krd00052
Organism: Kosakonia radicincitans (Prokaryotes > Bacteria > Enterobacteria > Kosakonia)
Projected from a reference pathway through KEGG orthologs, so not all of it need apply to this organism.
Class: Metabolism > Carbohydrate metabolism

Galactose degradation, Leloir pathway, galactose => alpha-D-glucose-1P (module M00632, complete in this genome)
(1) D-Galactose <=> alpha-D-Galactose (R10619, EC 5.1.3.3). Catalysed by aldose 1-epimerase: galM (A3780_06815).
(2) alpha-D-Galactose => alpha-D-Galactose 1-phosphate. ATP + alpha-D-Galactose <=> ADP + alpha-D-Galactose 1-phosphate (R01092, EC 2.7.1.6). Catalysed by galactokinase: A3780_06820.
(3) alpha-D-Galactose 1-phosphate + UDP-glucose <=> UDP-alpha-D-galactose + D-Glucose 1-phosphate. UDP-glucose + alpha-D-Galactose 1-phosphate <=> D-Glucose 1-phosphate + UDP-alpha-D-galactose (R00955, EC 2.7.7.12). Catalysed by UDPglucose--hexose-1-phosphate uridylyltransferase: A3780_06825.
(4) UDP-alpha-D-galactose <=> UDP-glucose. UDP-glucose <=> UDP-alpha-D-galactose (R00291, EC 5.1.3.2). Catalysed by UDP-glucose 4-epimerase: A3780_06830.

Further reactions
* D-Tagatose 6-phosphate <=> D-Tagatose 1,6-bisphosphate. D-Tagatose 6-phosphate + ATP <=> D-Tagatose 1,6-bisphosphate + ADP (R03236, EC 2.7.1.11). Catalysed by 6-phosphofructokinase 1: A3780_25210; 6-phosphofructokinase 2: A3780_09415.
* D-Tagatose 1,6-bisphosphate <=> Glycerone phosphate + D-Glyceraldehyde 3-phosphate (R01069, EC 4.1.2.40). Catalysed by tagatose 1,6-diphosphate aldolase GatY/KbaY: kbaY (A3780_21845); D-tagatose-1,6-bisphosphate aldolase subunit GatZ/KbaZ: A3780_21850.
* D-Tagatose 6-phosphate <=> D-Tagatose 1,6-bisphosphate. CTP + D-Tagatose 6-phosphate <=> CDP + D-Tagatose 1,6-bisphosphate (R03237, EC 2.7.1.11). Catalysed by 6-phosphofructokinase 1: A3780_25210; 6-phosphofructokinase 2: A3780_09415.
* D-Tagatose 6-phosphate <=> D-Tagatose 1,6-bisphosphate. UTP + D-Tagatose 6-phosphate <=> UDP + D-Tagatose 1,6-bisphosphate (R03238, EC 2.7.1.11). Catalysed by 6-phosphofructokinase 1: A3780_25210; 6-phosphofructokinase 2: A3780_09415.
* D-Tagatose 6-phosphate <=> D-Tagatose 1,6-bisphosphate. ITP + D-Tagatose 6-phosphate <=> IDP + D-Tagatose 1,6-bisphosphate (R03239, EC 2.7.1.11). Catalysed by 6-phosphofructokinase 1: A3780_25210; 6-phosphofructokinase 2: A3780_09415.
* Galactitol => Galactitol 1-phosphate. Galactitol + Protein N(pi)-phospho-L-histidine <=> Galactitol 1-phosphate + Protein histidine (R05570, EC 2.7.1.200). Catalysed by galactitol PTS system EIIA component: A3780_21855; galactitol PTS system EIIB component: A3780_21860; galactitol PTS system EIIC component: A3780_21865.
* Galactitol 1-phosphate => D-Tagatose 6-phosphate. Galactitol 1-phosphate + NAD+ <=> D-Tagatose 6-phosphate + NADH + H+ (R05571, EC 1.1.1.251). Catalysed by galactitol-1-phosphate 5-dehydrogenase: A3780_21870.
* D-Galactose <=> D-Tagatose (R13545, EC 5.3.1.4). Catalysed by L-arabinose isomerase: A3780_02585.
* Lactose => alpha-D-Glucose + D-Galactose. Lactose + H2O <=> alpha-D-Glucose + D-Galactose (R01678, EC 3.2.1.23). Catalysed by beta-galactosidase: lacZ (A3780_04755).
* alpha-D-Glucose <=> alpha-D-Glucose 6-phosphate. ATP + alpha-D-Glucose <=> ADP + alpha-D-Glucose 6-phosphate (R01786, EC 2.7.1.2). Catalysed by glucokinase: glk (A3780_16350).
* Galactan => D-Galactose. Galactan + H2O <=> D-Galactose + Galactan (R01105, EC 3.2.1.23). Catalysed by beta-galactosidase: lacZ; beta-galactosidase: A3780_15285.
* Sucrose => D-Glucose + D-Fructose. Sucrose + H2O <=> D-Fructose + D-Glucose (R00801, EC 3.2.1.20, 3.2.1.26). Catalysed by alpha-glucosidase: A3780_04290, A3780_07205; beta-fructofuranosidase: A3780_18270.
* Raffinose => Melibiose. Raffinose + H2O <=> Melibiose + D-Fructose (R02410, EC 3.2.1.26). Catalysed by beta-fructofuranosidase: A3780_18270.
* Stachyose => D-Gal alpha 1->6D-Gal alpha 1->6D-Glucose. Stachyose + H2O <=> D-Gal alpha 1->6D-Gal alpha 1->6D-Glucose + D-Fructose (R03635, EC 3.2.1.26). Catalysed by beta-fructofuranosidase: A3780_18270.
* D-Glucose 1-phosphate <=> UDP-glucose. UTP + D-Glucose 1-phosphate <=> Diphosphate + UDP-glucose (R00289, EC 2.7.7.9). Catalysed by UTP--glucose-1-phosphate uridylyltransferase: A3780_12390, A3780_14990, A3780_19660.
* D-Glucose 1-phosphate <=> alpha-D-Glucose 6-phosphate (R00959, EC 5.4.2.2). Catalysed by phosphoglucomutase: A3780_06575.

Modules complete in this genome
* Galactose degradation, Leloir pathway, galactose => alpha-D-glucose-1P (M00632)
* UDP-Gal biosynthesis, Gal => UDP-Gal (M00554)
